Ascorbate and aldarate metabolism - Methylophaga pinxianii
KEGG pathway mpin00053
Organism: Methylophaga pinxianii (Prokaryotes > Bacteria > other Gammaproteobacteria > Methylophaga)
Derived from the reference map by orthology, which does not show that the pathway is active here.
Class: Metabolism > Carbohydrate metabolism

## Reactions
  UDP-glucose => UDP-glucuronate. UDP-glucose + H2O + 2 NAD+ <=> UDP-glucuronate + 2 NADH + 2 H+ (R00286, EC 1.1.1.22). Catalysed by UDPglucose 6-dehydrogenase: LGT42_012895.
  L-Galactose => L-Galactono-1,4-lactone. L-Galactose + NAD+ <=> L-Galactono-1,4-lactone + NADH + H+ (R07675, EC 1.1.1.122). Catalysed by D-threo-aldose 1-dehydrogenase: LGT42_004585.
